Organism: Corynebacterium lipophiloflavum DSM 44291. Proteins placed by automatic annotation (unreviewed entries).

Sub-pathway: D-ribose 5-phosphate from beta-D-ribopyranose
Step 2 of 2: ribokinase (EC 2.7.1.15). Genes: rbsK (HMPREF0298_0874, C0XR04)
  D-ribose + ATP = D-ribose 5-phosphate + ADP + H(+) [RHEA:13697]

Pathway: D-ribose degradation (carbohydrate metabolism) in Corynebacterium lipophiloflavum DSM 44291.
